One subsystem of KBase model GCF_000968135.1, a genome-scale metabolic model of Magnetospira sp. QH-2: 4 reactions and 3 genes.
The model file names no subsystems; reactions are grouped by the subsystem or pathway that their identifiers have in BiGG, VMH, KEGG or MetaCyc, so a group may be only a fragment of its pathway.

- H+ + D-methylmalonyl-CoA => CO2 + Propionyl-CoA in the cytosol. (S)-methylmalonyl-CoA carboxy-lyase (propanoyl-CoA-forming) (EC 4.1.1.41, 4.1.1.94, 7.2.4.3), encoded by MGMAQ_RS10280.
- ATP + CoA + Propionate <=> ADP + Phosphate + Propionyl-CoA in the cytosol. Propanoate:CoA ligase (ADP-forming) (EC 6.2.1.13), encoded by MGMAQ_RS17085 and MGMAQ_RS11805.
- PPi + Propionyladenylate => ATP + Propionate in the cytosol. ATP:propanoate adenylyltransferase (EC 6.2.1.1, 6.2.1.17), encoded by MGMAQ_RS11805 and MGMAQ_RS17085.
- CoA + Propionyladenylate => AMP + H+ + Propionyl-CoA in the cytosol. Propionyladenylate:CoA propionyltransferase (EC 6.2.1.1, 6.2.1.17), encoded by MGMAQ_RS17085 and MGMAQ_RS11805.

Subsystem: Propanoate metabolism